Protein translocation > endoplasmic reticulum > co-translational insertion system > SRP (signal recognition particle) receptor complex > component SR-beta
Oryza brachyantha, MapMan bin assignment (PLAZA 5.0)

Identifier: 23.3.1.2.2
Parent bin: Protein translocation > endoplasmic reticulum > co-translational insertion system > SRP (signal recognition particle) receptor complex

Genes assigned to this bin (1):
- LOC102718577 (signal recognition particle receptor subunit beta-like)
